Organism: Caldicellulosiruptor saccharolyticus DSM 8903. Proteins placed by automatic annotation (unreviewed entries).

Sub-pathway: 2-amino-4-hydroxy-6-hydroxymethyl-7,8-dihydropteridine diphosphate from 7,8-dihydroneopterin triphosphate
Step 4 of 4: 2-amino-4-hydroxy-6-hydroxymethyldihydropteridine diphosphokinase (EC 2.7.6.3). Genes: Csac_0112 (A4XFT0)
  6-hydroxymethyl-7,8-dihydropterin + ATP = (7,8-dihydropterin-6-yl)methyl diphosphate + AMP + H(+) [RHEA:11412]

Sub-pathway: 7,8-dihydrofolate from 2-amino-4-hydroxy-6-hydroxymethyl-7,8-dihydropteridine diphosphate and 4-aminobenzoate
Step 1 of 2: dihydropteroate synthase (EC 2.5.1.15). Genes: Csac_0110 (A4XFS8)
  (7,8-dihydropterin-6-yl)methyl diphosphate + 4-aminobenzoate = 7,8-dihydropteroate + diphosphate [RHEA:19949]

Pathway: tetrahydrofolate biosynthesis (cofactor biosynthesis) in Caldicellulosiruptor saccharolyticus DSM 8903.
